A KEGG organism pathway
Organism: Carnobacterium inhibens (Prokaryotes > Bacteria > Bacilli > Carnobacterium)
The steps and any description are KEGG's general ones. This genome's genes are matched to them by orthology.

[Genes]
  Q783_08530: DNA polymerase III subunit alpha [K02342; EC 2.7.7.7]
  Q783_01865: DNA polymerase III subunit epsilon [K02342; EC 2.7.7.7]
  Q783_04555: DNA polymerase III subunit epsilon [K02337; EC 2.7.7.7]
  polC (Q783_04930): DNA polymerase III subunit alpha [K03763; EC 2.7.7.7]
  Q783_00855: DNA polymerase III subunit gamma/tau [K02343; EC 2.7.7.7]
  Q783_00890: DNA polymerase III subunit delta' [K02341; EC 2.7.7.7]
  Q783_04205: DNA polymerase III subunit delta [K02340; EC 2.7.7.7]
  Q783_00010: DNA polymerase III subunit beta [K02338; EC 2.7.7.7]
  Q783_00065: DNA helicase [K02314; EC 5.6.2.3]
  Q783_05340: DNA primase [K02316; EC 2.7.7.101]
  Q783_07725: single-stranded DNA-binding protein [K03111]
  Q783_00045: single-stranded DNA-binding protein [K03111]
  Q783_04760: ribonuclease HI [K03469; EC 3.1.26.4]
  Q783_04840: ribonuclease HII [K03470; EC 3.1.26.4]
  Q783_02615: ribonuclease HIII [K03471; EC 3.1.26.4]
  Q783_03235: DNA polymerase I [K02335; EC 2.7.7.7]
  Q783_07425: DNA ligase LigA [K01972; EC 6.5.1.2]

Name of this pathway: DNA replication - Carnobacterium inhibens
KEGG pathway caw03030
Class: Genetic Information Processing > Replication and repair
